Erythritol degradation in Methylobacterium phyllostachyos

Class: Carbohydrate metabolism. Proteins placed by automatic annotation (unreviewed entries).

Member: L-erythrulose-1-phosphate isomerase (EC 5.3.1.33). Genes: tpiA (SAMN05216360_10453, A0A1G9WMT3)
  L-erythrulose 1-phosphate = D-erythrulose 4-phosphate [RHEA:49588]
